Pathway: Teichoic acid biosynthesis - Petroclostridium sp. X23
KEGG pathway petr00552
Organism: Petroclostridium sp. X23 (Prokaryotes > Bacteria > Clostridia > Petroclostridium)
Projected from a reference pathway through KEGG orthologs, so not all of it need apply to this organism.
Class: Metabolism > Glycan biosynthesis and metabolism

Teichoic acids (TAs) are a class of cell surface glycopolymers found in the cell wall of Gram-positive bacteria. They are anionic polymers consisting of glycerol phosphate (GroP) or ribitol phosphate (RboP) repeat units linked by phosphodiester bonds. There are two types of teichoic acids: wall teichoic acid (WTA), which is attached to peptidoglycan by a disaccharide linkage unit, and lipoteichoic acid (LTA), which is attached to the plasma membrane by the Glc-DAG anchor. The repat units of both WTA and LTA may further be modified by glycosyl residues and/or D-alanine esters, generating structural variations.

Reactions
  di-trans,poly-cis-Undecaprenyl diphosphate => di-trans,poly-cis-Undecaprenyl phosphate. di-trans,poly-cis-Undecaprenyl diphosphate + H2O <=> di-trans,poly-cis-Undecaprenyl phosphate + Orthophosphate (R05627, EC 3.6.1.27). Catalysed by undecaprenyl-diphosphatase: uppP (QKW49_24915).
  UDP-N-acetyl-D-glucosamine + di-trans,poly-cis-Undecaprenyl phosphate => N-Acetyl-alpha-D-glucosaminyl-diphospho-ditrans,octacis-undecaprenol. UDP-N-acetyl-D-glucosamine + di-trans,poly-cis-Undecaprenyl phosphate <=> N-Acetyl-alpha-D-glucosaminyl-diphospho-ditrans,octacis-undecaprenol + UMP (R12859, EC 2.7.8.33). Catalysed by UDP-GlcNAc:undecaprenyl-phosphate/decaprenyl-phosphate GlcNAc-1-phosphate transferase: QKW49_17295.
  N-Acetyl-alpha-D-glucosaminyl-diphospho-ditrans,octacis-undecaprenol + UDP-N-acetyl-D-mannosamine => N-Acetyl-beta-D-mannosaminyl-(1->4)-N-acetyl-alpha-D-glucosaminyl-diphospho-ditrans,octacis-undecaprenol. UDP-N-acetyl-D-mannosamine + N-Acetyl-alpha-D-glucosaminyl-diphospho-ditrans,octacis-undecaprenol <=> N-Acetyl-beta-D-mannosaminyl-(1->4)-N-acetyl-alpha-D-glucosaminyl-diphospho-ditrans,octacis-undecaprenol + UDP (R06129, EC 2.4.1.187). Catalysed by N-acetylglucosaminyldiphosphoundecaprenol N-acetyl-beta-D-mannosaminyltransferase: QKW49_08410.
  UDP-D-glucose + 1,2-Diacyl-sn-glycerol => beta-Glc-DAG. UDP-D-glucose + 1,2-Diacyl-sn-glycerol <=> UDP + beta-Glc-DAG (R12898, EC 2.4.1.315). Catalysed by processive 1,2-diacylglycerol beta-glucosyltransferase: QKW49_06115.
  UDP-D-glucose + beta-Glc-DAG => Glc2-DAG. UDP-D-glucose + beta-Glc-DAG <=> UDP + Glc2-DAG (R12899, EC 2.4.1.315). Catalysed by processive 1,2-diacylglycerol beta-glucosyltransferase: QKW49_06115.

Other genes on the map
  QKW49_14220: LCP family protein [K01005; EC 2.7.8.-]
  QKW49_21900: LCP family protein [K01005; EC 2.7.8.-]
